# Coenzyme metabolism > coenzyme A biosynthesis > pantothenate biosynthesis > ketopantoate hydroxymethyltransferase

Organism: Utricularia gibba
Source: MapMan bin assignment (PLAZA 5.0)

Genes assigned to this bin (1):
- unitig_60.g25627

Identifier: 7.4.1.1
Parent bin: Coenzyme metabolism > coenzyme A biosynthesis > pantothenate biosynthesis
